Pyridoxine 5'-phosphate biosynthesis in Chunga burmeisteri

Class: Cofactor biosynthesis. Proteins placed by automatic annotation (unreviewed entries).

Sub-pathway: pyridoxine 5'-phosphate from D-erythrose 4-phosphate
Step 3 of 5: phosphoserine transaminase (EC 2.6.1.52). Genes: Psat1 (CHUBUR_R01422, A0A7K5GS69)
  O-phospho-L-serine + 2-oxoglutarate = 3-phosphooxypyruvate + L-glutamate [RHEA:14329]
